Tetrahydrofolate interconversion in Actinocatenispora sera

Class: One-carbon metabolism. Proteins placed by automatic annotation (unreviewed entries).

Member: glycine hydroxymethyltransferase (EC 2.1.2.1). Genes: glyA_1 (Asera_48150, A0A810L647), glyA_2 (Asera_65770, A0A810LAU1)
  (6R)-5,10-methylene-5,6,7,8-tetrahydrofolate + glycine + H2O = (6S)-5,6,7,8-tetrahydrofolate + L-serine [RHEA:15481]
Member: methylenetetrahydrofolate reductase (NADH) (EC 1.5.1.54); methylenetetrahydrofolate reductase [NAD(P)H] (EC 1.5.1.20). Genes: Asera_50590 (A0A810L9G2)
  (6S)-5-methyl-5,6,7,8-tetrahydrofolate + NAD(+) = (6R)-5,10-methylene-5,6,7,8-tetrahydrofolate + NADH + H(+) [RHEA:19821]
Member: methylenetetrahydrofolate dehydrogenase (NADP(+)) (EC 1.5.1.5); methenyltetrahydrofolate cyclohydrolase (EC 3.5.4.9). Genes: folD_2 (Asera_47440, A0A810L8I1)
  (6R)-5,10-methylene-5,6,7,8-tetrahydrofolate + NADP(+) = (6R)-5,10-methenyltetrahydrofolate + NADPH [RHEA:22812]
  (6R)-5,10-methenyltetrahydrofolate + H2O = (6R)-10-formyltetrahydrofolate + H(+) [RHEA:23700]
Member: methenyltetrahydrofolate cyclohydrolase (EC 3.5.4.9); methylenetetrahydrofolate dehydrogenase (NADP(+)) (EC 1.5.1.5). Genes: folD_1 (Asera_22720, A0A810KYI2)
  (6R)-5,10-methenyltetrahydrofolate + H2O = (6R)-10-formyltetrahydrofolate + H(+) [RHEA:23700]
  (6R)-5,10-methylene-5,6,7,8-tetrahydrofolate + NADP(+) = (6R)-5,10-methenyltetrahydrofolate + NADPH [RHEA:22812]
